# Phenylalanine metabolism - Thermaerobacter marianensis
KEGG pathway tmr00360
Organism: Thermaerobacter marianensis (Prokaryotes > Bacteria > Clostridia > Thermaerobacter)
Projected from a reference pathway through KEGG orthologs, so not all of it need apply to this organism.
Class: Metabolism > Amino acid metabolism

## Reactions
  trans-Cinnamate => cis-3-(3-Carboxyethenyl)-3,5-cyclohexadiene-1,2-diol. trans-Cinnamate + Oxygen + NADH + H+ <=> cis-3-(3-Carboxyethenyl)-3,5-cyclohexadiene-1,2-diol + NAD+ (R06783, EC 1.14.12.19). Catalysed by 3-phenylpropionate/trans-cinnamate dioxygenase ferredoxin component: Tmar_2043.
  2-Hydroxy-2,4-pentadienoate => 4-Hydroxy-2-oxopentanoate. 2-Hydroxy-2,4-pentadienoate + H2O <=> 4-Hydroxy-2-oxopentanoate (R02601, EC 4.2.1.80). Catalysed by 2-keto-4-pentenoate hydratase: Tmar_1784.
  4-Hydroxy-2-oxopentanoate => Acetaldehyde. Acetaldehyde + Pyruvate <=> 4-Hydroxy-2-oxopentanoate (R00750, EC 4.1.3.39). Catalysed by 4-hydroxy 2-oxovalerate aldolase: Tmar_1781.
  Acetaldehyde <=> Acetyl-CoA. Acetaldehyde + CoA + NAD+ <=> Acetyl-CoA + NADH + H+ (R00228, EC 1.2.1.10). Catalysed by acetaldehyde dehydrogenase: Tmar_1780.
  Phenylacetyl-CoA => 2-(1,2-Epoxy-1,2-dihydrophenyl)acetyl-CoA. Phenylacetyl-CoA + Oxygen + NADPH + H+ <=> 2-(1,2-Epoxy-1,2-dihydrophenyl)acetyl-CoA + H2O + NADP+ (R09838, EC 1.14.13.149). Catalysed by ring-1,2-phenylacetyl-CoA epoxidase subunit PaaA: Tmar_2136; ring-1,2-phenylacetyl-CoA epoxidase subunit PaaB: Tmar_2135; ring-1,2-phenylacetyl-CoA epoxidase subunit PaaC: Tmar_2134; ring-1,2-phenylacetyl-CoA epoxidase subunit PaaD: Tmar_2133.
  2-(1,2-Epoxy-1,2-dihydrophenyl)acetyl-CoA <=> 2-Oxepin-2(3H)-ylideneacetyl-CoA (R09837, EC 5.3.3.18). Catalysed by 2-(1,2-epoxy-1,2-dihydrophenyl)acetyl-CoA isomerase: short chain enoyl-CoA hydratase (Tmar_2131).
  3-Oxo-5,6-dehydrosuberyl-CoA => 5-Carboxy-2-pentenoyl-CoA. 3-Oxo-5,6-dehydrosuberyl-CoA + CoA <=> 5-Carboxy-2-pentenoyl-CoA + Acetyl-CoA (R09839, EC 2.3.1.223). Catalysed by 2-(1,2-epoxy-1,2-dihydrophenyl)acetyl-CoA isomerase: short chain enoyl-CoA hydratase.
  5-Carboxy-2-pentenoyl-CoA => (3S)-3-Hydroxyadipyl-CoA. 5-Carboxy-2-pentenoyl-CoA + H2O <=> (3S)-3-Hydroxyadipyl-CoA (R06942, EC 4.2.1.17). Catalysed by enoyl-CoA hydratase: Tmar_1408.
  (3S)-3-Hydroxyadipyl-CoA => 3-Oxoadipyl-CoA. (3S)-3-Hydroxyadipyl-CoA + NAD+ <=> 3-Oxoadipyl-CoA + NADH + H+ (R06941, EC 1.1.1.157). Catalysed by 3-hydroxybutyryl-CoA dehydrogenase: Tmar_2130.
  Phenylpropanoate => cis-3-(Carboxy-ethyl)-3,5-cyclo-hexadiene-1,2-diol. Phenylpropanoate + Oxygen + NADH + H+ <=> cis-3-(Carboxy-ethyl)-3,5-cyclo-hexadiene-1,2-diol + NAD+ (R06782, EC 1.14.12.19). Catalysed by 3-phenylpropionate/trans-cinnamate dioxygenase ferredoxin component: Tmar_2043.
  Phenylpyruvate <=> L-Phenylalanine. L-Phenylalanine + 2-Oxoglutarate <=> Phenylpyruvate + L-Glutamate (R00694, EC 2.6.1.1). Catalysed by aspartate aminotransferase: Tmar_0353.
  D-Phenylalanine <=> Phenylpyruvate. D-Phenylalanine + 2-Oxoglutarate <=> Phenylpyruvate + D-Glutamate (R01582, EC 2.6.1.21). Catalysed by D-alanine transaminase: Tmar_0304.
  L-Phenylalanine <=> Phenylpyruvate. L-Phenylalanine + H2O + NAD+ <=> Phenylpyruvate + Ammonia + NADH + H+ (R00688, EC 1.4.1.20). Catalysed by phenylalanine dehydrogenase: Tmar_1152.
  2-Phenylacetamide => Phenylacetic acid. 2-Phenylacetamide + H2O <=> Phenylacetic acid + Ammonia (R02540, EC 3.5.1.4). Catalysed by amidase: Tmar_1825.
